Pathway: dopamine signaling pathway via D1 family of receptors
Species: Chlorocebus sabaeus
Database: Rat Genome Database Pathway Ontology annotations
Description: Dopamine signaling via D1-like receptors engages the Galphas family of G proteins leading to activation of adenylyl cyclases and increase in intracellular cAMP. Dopamine receptors 1 and 5 belong to this family.
Identifier: PW:0000851
Parent terms: is a dopamine signaling pathway
Evidence codes: ISO sequence orthology

Genes annotated directly (15):
- ADCY5 (adenylate cyclase 5): ISO PMID:26468202
- ARRB1 (arrestin beta 1): ISO PMID:21303898
- ARRB2 (arrestin beta 2): ISO PMID:21303898
- DRD1 (dopamine receptor D1): ISO from SMPDB; ISO PMID:21303898
- DRD5 (dopamine receptor D5): ISO PMID:21303898
- GNAL (G protein subunit alpha L): ISO PMID:24144882
- GRK2 (G protein-coupled receptor kinase 2): ISO PMID:21303898
- GRK3 (G protein-coupled receptor kinase 3): ISO PMID:21303898
- GRK5 (G protein-coupled receptor kinase 5): ISO PMID:21303898
- GRK6 (G protein-coupled receptor kinase 6): ISO PMID:21303898
- RGS2 (regulator of G protein signaling 2): ISO PMID:21303898
- RGS4 (regulator of G protein signaling 4): ISO PMID:21303898
- RGS7 (regulator of G protein signaling 7): ISO PMID:21303898
- RGS7BP (regulator of G protein signaling 7 binding protein): ISO PMID:21303898
- RGS9 (regulator of G protein signaling 9): ISO PMID:21303898

Genes annotated directly: ISO from SMPDB (5):
- ADCY2 (adenylate cyclase 2)
- GNAS (GNAS complex locus)
- GNB1 (G protein subunit beta 1)
- GNG12 (G protein subunit gamma 12)
- PRKACB (protein kinase cAMP-activated catalytic subunit beta)
